# maker-scaffold2926-augustus-gene-0.46 targets

Organism: Eragrostis tef
Source: PlantRegMap
Method: promoter motif matches that lie in conserved elements or pass the FunTFBS conservation filter

Targets with a functional binding site (FunTFBS) (26):
maker-scaffold635-augustus-gene-0.36, augustus_masked-scaffold2696-abinit-gene-0.3, maker-scaffold12077-augustus-gene-0.54, maker-scaffold635-snap-gene-0.43, snap_masked-scaffold13916-abinit-gene-0.6, maker-scaffold2379-augustus-gene-0.15, maker-scaffold263-augustus-gene-0.48, maker-scaffold6445-augustus-gene-0.34, maker-scaffold8050-augustus-gene-1.11, maker-scaffold3590-augustus-gene-0.32, maker-scaffold733-snap-gene-1.19, maker-scaffold593-augustus-gene-0.14, maker-scaffold5885-augustus-gene-0.14, maker-scaffold4578-snap-gene-1.11, snap_masked-scaffold10520-abinit-gene-0.5, maker-scaffold587-augustus-gene-2.28, maker-scaffold1362-augustus-gene-1.34, maker-scaffold263-snap-gene-0.51, maker-scaffold7803-augustus-gene-0.8, maker-scaffold2063-snap-gene-1.35, maker-scaffold8406-snap-gene-0.30, snap_masked-scaffold194-abinit-gene-0.25, maker-scaffold1515-augustus-gene-0.26, maker-scaffold1899-snap-gene-1.35, maker-scaffold7379-augustus-gene-1.35,
maker-scaffold1899-augustus-gene-1.24

Targets with a motif in a conserved element (45):
maker-scaffold5557-snap-gene-0.31, maker-scaffold2312-snap-gene-0.32, maker-scaffold520-augustus-gene-2.44, maker-scaffold18782-snap-gene-0.6, maker-scaffold616-augustus-gene-3.28, maker-scaffold10898-snap-gene-0.25, maker-scaffold1383-snap-gene-1.14, maker-scaffold561-augustus-gene-1.51, maker-scaffold1636-augustus-gene-0.31, maker-scaffold1389-augustus-gene-0.40, maker-scaffold1135-snap-gene-0.50, maker-scaffold5637-snap-gene-0.24, maker-scaffold5231-snap-gene-0.13, maker-scaffold5813-augustus-gene-0.20, maker-scaffold3096-snap-gene-0.34, maker-scaffold14142-snap-gene-0.36, maker-scaffold14932-snap-gene-0.14, maker-scaffold2428-augustus-gene-0.39, maker-scaffold13065-snap-gene-0.27, maker-scaffold3334-augustus-gene-2.26, maker-scaffold1886-snap-gene-0.41, maker-scaffold5976-augustus-gene-0.10, maker-scaffold2372-snap-gene-2.42, maker-scaffold426-snap-gene-0.28, maker-scaffold10585-augustus-gene-0.27,
maker-scaffold10107-augustus-gene-0.24, augustus_masked-scaffold3774-abinit-gene-2.5, augustus_masked-scaffold5067-abinit-gene-0.1, maker-scaffold651-augustus-gene-0.36, maker-scaffold4691-snap-gene-0.41, maker-scaffold6935-snap-gene-0.16, maker-scaffold233-snap-gene-1.36, maker-scaffold2906-snap-gene-1.37, maker-scaffold1622-augustus-gene-0.33, maker-scaffold9749-snap-gene-0.12, maker-scaffold4452-snap-gene-0.30, augustus_masked-scaffold11639-abinit-gene-0.12, augustus_masked-scaffold5388-abinit-gene-0.12, augustus_masked-scaffold664-abinit-gene-0.7, maker-scaffold377-augustus-gene-0.17, maker-scaffold2150-augustus-gene-0.32, maker-scaffold890-snap-gene-0.36, maker-scaffold7258-augustus-gene-0.26, maker-scaffold917-augustus-gene-1.25, maker-scaffold6094-augustus-gene-0.20
